Ubiquinone and other terpenoid-quinone biosynthesis in Lelliottia amnigena
Subsystem of Lelliottia_amnigena_S22_bc22__testmultiplegenomes_RAST_fbamodel_SEED_model (TheMEMOLab/SalmonMicrobialGenomeAtlas_SMGA), a genome-scale metabolic model of Lelliottia amnigena. It holds 17 reactions and 25 genes.
The model file names no subsystems; reactions are grouped by the subsystem or pathway that their identifiers have in BiGG, VMH, KEGG or MetaCyc, so a group may be only a fragment of its pathway.

- 2-Oxoglutarate + L-Tyrosine <=> L-Glutamate + p-hydroxyphenylpyruvate in the cytosol_0. L-Tyrosine:2-oxoglutarate aminotransferase (EC 2.6.1.1, 2.6.1.5, 2.6.1.57), encoded by (Lelliottia_amnigena_S22_bc22__testmultiplegenomes.RAST.CDS.2049 or Lelliottia_amnigena_S22_bc22__testmultiplegenomes.RAST.CDS.2050) or (Lelliottia_amnigena_S22_bc22__testmultiplegenomes.RAST.CDS.2050 or Lelliottia_amnigena_S22_bc22__testmultiplegenomes.RAST.CDS.2049) or (Lelliottia_amnigena_S22_bc22__testmultiplegenomes.RAST.CDS.1181 or Lelliottia_amnigena_S22_bc22__testmultiplegenomes.RAST.CDS.1180 or Lelliottia_amnigena_S22_bc22__testmultiplegenomes.RAST.CDS.814 or Lelliottia_amnigena_S22_bc22__testmultiplegenomes.RAST.CDS.1325 or Lelliottia_amnigena_S22_bc22__testmultiplegenomes.RAST.CDS.1337 or Lelliottia_amnigena_S22_bc22__testmultiplegenomes.RAST.CDS.82 or Lelliottia_amnigena_S22_bc22__testmultiplegenomes.RAST.CDS.1768) or Lelliottia_amnigena_S22_bc22__testmultiplegenomes.RAST.CDS.4119.
- Chorismate => Pyruvate + 4-Hydroxybenzoate in the cytosol_0. chorismate pyruvate-lyase (4-hydroxybenzoate-forming) (EC 4.1.3.40), encoded by Lelliottia_amnigena_S22_bc22__testmultiplegenomes.RAST.CDS.2066.
- 4-Hydroxybenzoate + Solanesyl diphosphate => PPi + H+ + Nonaprenyl-4-hydroxybenzoate in the cytosol_0. solanesyl-diphosphate:4-hydroxybenzoate nonaprenyltransferase (EC 2.5.1.39), encoded by Lelliottia_amnigena_S22_bc22__testmultiplegenomes.RAST.CDS.2065.
- 4-Hydroxybenzoate + Farnesylfarnesylgeraniol => PPi + H+ + 3-Octaprenyl-4-hydroxybenzoate in the cytosol_0. all trans octaprenyl diphosphate 4 hydroxybenzoate 3 octaprenyltransferase (EC 2.5.1.-, 2.5.1.39), encoded by Lelliottia_amnigena_S22_bc22__testmultiplegenomes.RAST.CDS.2065.
- H+ + 3-Octaprenyl-4-hydroxybenzoate => CO2 + 2-Octaprenylphenol in the cytosol_0. 3 octaprenyl 4 hydroxybenzoate carboxy lyase (EC 4.1.1.-), encoded by Lelliottia_amnigena_S22_bc22__testmultiplegenomes.RAST.CDS.2593.
- NADPH + O2 + H+ + 2-Octaprenylphenol => H2O + NADP + 2-Octaprenyl-6-hydroxyphenol in the cytosol_0. rxn03394 (EC 1.14.13.-), encoded by Lelliottia_amnigena_S22_bc22__testmultiplegenomes.RAST.CDS.3294.
- S-Adenosyl-L-methionine + 2-Octaprenyl-6-hydroxyphenol <=> S-Adenosyl-homocysteine + H+ + 2-Octaprenyl-6-methoxyphenol in the cytosol_0. S adenosyl L methionine 3 all trans octaprenylbenzene 1 2 diol 2 O methyltransferase (EC 2.1.1.222), encoded by Lelliottia_amnigena_S22_bc22__testmultiplegenomes.RAST.CDS.3922 or Lelliottia_amnigena_S22_bc22__testmultiplegenomes.RAST.CDS.3922.
- S-Adenosyl-L-methionine + 2-Octaprenyl-3-methyl-5-hydroxy-6-methoxy-1,4-benzoquinone <=> S-Adenosyl-homocysteine + H+ + Ubiquinone-8 in the cytosol_0. 3-demethylubiquinone-9 3-o-methyltransferase (EC 2.1.1.64), encoded by Lelliottia_amnigena_S22_bc22__testmultiplegenomes.RAST.CDS.3922 or Lelliottia_amnigena_S22_bc22__testmultiplegenomes.RAST.CDS.3922.
- NADPH + O2 + 2-Octaprenyl-6-methoxyphenol => H2O + NADP + H+ + 2-Octaprenyl-6-methoxy-1,4-benzoquinone in the cytosol_0. rxn03396 (EC 1.14.13.-), encoded by Lelliottia_amnigena_S22_bc22__testmultiplegenomes.RAST.CDS.3293.
- S-Adenosyl-L-methionine + 2-Octaprenyl-6-methoxy-1,4-benzoquinone => S-Adenosyl-homocysteine + H+ + 2-Octaprenyl-3-methyl-6-methoxy-1,4-benzoquinone in the cytosol_0. rxn03397_c0 (EC 2.1.1.201), encoded by Lelliottia_amnigena_S22_bc22__testmultiplegenomes.RAST.CDS.2585.
- NADPH + O2 + H+ + 2-Octaprenyl-3-methyl-6-methoxy-1,4-benzoquinone => H2O + NADP + 2-Octaprenyl-3-methyl-5-hydroxy-6-methoxy-1,4-benzoquinone in the cytosol_0. 2 Octaprenyl 3 methyl 6 methoxy 1 4 benzoquinone NADPH2 oxygen oxidoreductase (EC 1.14.13.-), encoded by Lelliottia_amnigena_S22_bc22__testmultiplegenomes.RAST.CDS.1081.
- Chorismate <=> Isochorismate in the cytosol_0. Chorismate hydroxymutase (EC 5.4.4.2, 5.4.99.6), encoded by Lelliottia_amnigena_S22_bc22__testmultiplegenomes.RAST.CDS.1160 or (Lelliottia_amnigena_S22_bc22__testmultiplegenomes.RAST.CDS.1160 or Lelliottia_amnigena_S22_bc22__testmultiplegenomes.RAST.CDS.3905) or Lelliottia_amnigena_S22_bc22__testmultiplegenomes.RAST.CDS.3905 or Lelliottia_amnigena_S22_bc22__testmultiplegenomes.RAST.CDS.1160.
- 2-Oxoglutarate + H+ + Isochorismate => CO2 + 2-Succinyl-5-enolpyruvyl-6-hydroxy-3-cyclohexene-1-carboxylate in the cytosol_0. 2 succinyl 5 enolpyruvyl 6 hydroxy 3 cyclohexene 1 carboxylate synthase (EC 2.2.1.9), encoded by Lelliottia_amnigena_S22_bc22__testmultiplegenomes.RAST.CDS.3906.
- 2-Succinyl-5-enolpyruvyl-6-hydroxy-3-cyclohexene-1-carboxylate => Pyruvate + SHCHC in the cytosol_0. 2-succinyl-6-hydroxy-2,4-cyclohexadiene-1-carboxylate synthase (EC 4.2.99.20), encoded by Lelliottia_amnigena_S22_bc22__testmultiplegenomes.RAST.CDS.3907.
- SHCHC => H2O + Succinylbenzoate in the cytosol_0. 1R 6R 6 hydroxy 2 succinylcyclohexa 2 4 diene 1 carboxylate hydrolyase 2 succinylbenzoate forming (EC 4.2.1.113), encoded by Lelliottia_amnigena_S22_bc22__testmultiplegenomes.RAST.CDS.3909.
- ATP + CoA + Succinylbenzoate => PPi + AMP + H+ + Succinylbenzoyl-CoA in the cytosol_0. O-Succinylbenzoate:CoA ligase (AMP-forming) (EC 6.2.1.26), encoded by Lelliottia_amnigena_S22_bc22__testmultiplegenomes.RAST.CDS.3910.
- H+ + Succinylbenzoyl-CoA => H2O + 1,4-Dihydroxy-2-naphthoyl-CoA in the cytosol_0. 4 2 carboxyphenyl 4 oxobutanoyl CoA dehydratase cyclizing (EC 4.1.3.36), encoded by Lelliottia_amnigena_S22_bc22__testmultiplegenomes.RAST.CDS.3908.

Genes: Lelliottia_amnigena_S22_bc22__testmultiplegenomes.RAST.CDS.3922, Lelliottia_amnigena_S22_bc22__testmultiplegenomes.RAST.CDS.2065, Lelliottia_amnigena_S22_bc22__testmultiplegenomes.RAST.CDS.2585, Lelliottia_amnigena_S22_bc22__testmultiplegenomes.RAST.CDS.3907, Lelliottia_amnigena_S22_bc22__testmultiplegenomes.RAST.CDS.2049, Lelliottia_amnigena_S22_bc22__testmultiplegenomes.RAST.CDS.2050, Lelliottia_amnigena_S22_bc22__testmultiplegenomes.RAST.CDS.1181, Lelliottia_amnigena_S22_bc22__testmultiplegenomes.RAST.CDS.1180, Lelliottia_amnigena_S22_bc22__testmultiplegenomes.RAST.CDS.814, Lelliottia_amnigena_S22_bc22__testmultiplegenomes.RAST.CDS.1325, Lelliottia_amnigena_S22_bc22__testmultiplegenomes.RAST.CDS.1337, Lelliottia_amnigena_S22_bc22__testmultiplegenomes.RAST.CDS.82, Lelliottia_amnigena_S22_bc22__testmultiplegenomes.RAST.CDS.1768, Lelliottia_amnigena_S22_bc22__testmultiplegenomes.RAST.CDS.4119, Lelliottia_amnigena_S22_bc22__testmultiplegenomes.RAST.CDS.2066, Lelliottia_amnigena_S22_bc22__testmultiplegenomes.RAST.CDS.1081, Lelliottia_amnigena_S22_bc22__testmultiplegenomes.RAST.CDS.2593, Lelliottia_amnigena_S22_bc22__testmultiplegenomes.RAST.CDS.3906, Lelliottia_amnigena_S22_bc22__testmultiplegenomes.RAST.CDS.3908, Lelliottia_amnigena_S22_bc22__testmultiplegenomes.RAST.CDS.3294, Lelliottia_amnigena_S22_bc22__testmultiplegenomes.RAST.CDS.3910, Lelliottia_amnigena_S22_bc22__testmultiplegenomes.RAST.CDS.1160, Lelliottia_amnigena_S22_bc22__testmultiplegenomes.RAST.CDS.3905, Lelliottia_amnigena_S22_bc22__testmultiplegenomes.RAST.CDS.3909, Lelliottia_amnigena_S22_bc22__testmultiplegenomes.RAST.CDS.3293